Lipid metabolism > fatty acid metabolism > acetyl-CoA generation > plastidial pyruvate dehydrogenase complex
Arabidopsis thaliana, MapMan bin assignment (MapMan store resource 532)

Identifier: 5.1.2.2
Parent bin: Lipid metabolism > fatty acid metabolism > acetyl-CoA generation
Child terms with annotated genes: Lipid metabolism > fatty acid metabolism > acetyl-CoA generation > plastidial pyruvate dehydrogenase complex > E1 pyruvate dehydrogenase subcomplex (3); Lipid metabolism > fatty acid metabolism > acetyl-CoA generation > plastidial pyruvate dehydrogenase complex > dihydrolipoamide acetyltransferase component E2 (2); Lipid metabolism > fatty acid metabolism > acetyl-CoA generation > plastidial pyruvate dehydrogenase complex > dihydrolipoamide dehydrogenase component E3 (2)

Lipid metabolism > fatty acid metabolism > acetyl-CoA generation > plastidial pyruvate dehydrogenase complex > E1 pyruvate dehydrogenase subcomplex (3):
- AT2G34590 (Transketolase family protein)
- PDH-E1 ALPHA (pyruvate dehydrogenase E1 alpha)
- PDH-E1 BETA (pyruvate dehydrogenase E1 beta)

Lipid metabolism > fatty acid metabolism > acetyl-CoA generation > plastidial pyruvate dehydrogenase complex > dihydrolipoamide acetyltransferase component E2 (2):
EMB3003, LTA2

Lipid metabolism > fatty acid metabolism > acetyl-CoA generation > plastidial pyruvate dehydrogenase complex > dihydrolipoamide dehydrogenase component E3 (2):
- LPD1 (lipoamide dehydrogenase 1)
- AT4G16155 (dihydrolipoamide dehydrogenase)
